Organism: Homo sapiens

Predicted complexes listed under this subunit:
NPC1, NDUFB6, NDUFA13, SLC25A10, [this subunit] [Havugimana2012]

Subunit: MRPS28